Dimethylallyl diphosphate biosynthesis in Luteimonas terrae

Class: Isoprenoid biosynthesis. Proteins placed by automatic annotation (unreviewed entries).

Sub-pathway: dimethylallyl diphosphate from (2E)-4-hydroxy-3-methylbutenyl diphosphate
Step 1 of 1: 4-hydroxy-3-methylbut-2-enyl diphosphate reductase (EC 1.17.7.4). Genes: ispH (E2F49_01595, A0A4R5UC23)
  isopentenyl diphosphate + 2 oxidized [2Fe-2S]-[ferredoxin] + H2O = (2E)-4-hydroxy-3-methylbut-2-enyl diphosphate + 2 reduced [2Fe-2S]-[ferredoxin] + 2 H(+) [RHEA:24488]
  dimethylallyl diphosphate + 2 oxidized [2Fe-2S]-[ferredoxin] + H2O = (2E)-4-hydroxy-3-methylbut-2-enyl diphosphate + 2 reduced [2Fe-2S]-[ferredoxin] + 2 H(+) [RHEA:24825]
